Cholesterol metabolism - Crocuta crocuta (spotted hyena)
KEGG pathway ccru04979
Organism: Crocuta crocuta (spotted hyena) (Eukaryotes > Animals > Mammals > Carnivora)
Projected from a reference pathway through KEGG orthologs, so not all of it need apply to this organism.
Only part of this genome's gene assignments is listed here.
Class: Organismal Systems > Digestive system

[Interactions and regulation (reference wiring, genes placed by orthology)]
- APOC2 activates LPL.
- ABCA1 binds APOA1.
- APOA1 activates LCAT.
- ANGPTL3 inhibits LPL.
- APOA1 binds ABCA1.
- APOB binds SORT1.
- APOE binds LRP1.
- LRPAP1 inhibits LRP1.
- SORT1 binds APOB.
- VDAC1/VDAC2/VDAC3 binds STAR.

[Genes]
- CYP7A1 (144221385): cholesterol 7alpha-monooxygenase [K00489; EC 1.14.14.23]
- LCAT (144224565): lecithin-cholesterol acyltransferase [K00650; EC 2.3.1.43]
- LIPA (144221416): lysosomal acid lipase/cholesteryl ester hydrolase [K01052; EC 3.1.1.13]
- LPL (144239105): lipoprotein lipase [K01059; EC 3.1.1.34]
- APOE (144217604): apolipoprotein E [K04524]
- LRP1 (144226121): low-density lipoprotein receptor-related protein 1 (alpha-2-macroglobulin receptor) [K04550]
- ABCA1 (144236213): ATP-binding cassette, subfamily A (ABC1), member 1 [K05641]
- ABCG5 (144219236): ATP-binding cassette, subfamily G (WHITE), member 5 (sterolin 1) [K05683]
- ABCG8 (144219238): ATP-binding cassette, subfamily G (WHITE), member 8 (sterolin 2) [K05684]
- VDAC1 (144235190): voltage-dependent anion channel protein 1 [K05862]
- CD36 (144218588): CD36 antigen [K06259]
- APOA1 (144242561): apolipoprotein A-I [K08757]
- APOA2 (144228167): apolipoprotein A-II [K08758]
- APOC3 (144243144): apolipoprotein C-III [K08759]
- APOA4 (144242633): apolipoprotein A-IV [K08760]
- 144243153: apolipoprotein A-IV [K08760]
- PLTP (144233416): phospholipid transfer protein [K08761]
- VAPB (144243278): vesicle-associated membrane protein-associated protein B [K10707]
- SORT1 (144232737): sortilin [K12388]
- NPC2 (144220496): Niemann-Pick C2 protein [K13443]
- SCARB1 (144218165): scavenger receptor class B, member 1 [K13885]
- NCEH1 (144231242): neutral cholesterol ester hydrolase 1 [K14349; EC 3.1.1.-]
- APOB (144220733): apolipoprotein B [K14462]
- VDAC2 (144243542): voltage-dependent anion channel protein 2 [K15040]
- VDAC3 (144239116): voltage-dependent anion channel protein 3 [K15041]
- STAR (144235909): steroidogenic acute regulatory protein, mitochondrial [K16931]
- OSBPL5 (144224282): oxysterol-binding protein-related protein 5 [K20464]
- LIPG (144242681): endothelial lipase [K22284; EC 3.1.1.3]
- APOC2 (144217700): apolipoprotein C-II [K22287]
- ANGPTL3 (144234804): angiopoietin-like 3 [K22288]
- LRPAP1 (144220388): alpha-2-macroglobulin receptor-associated protein [K22290]
